MTG2: predicted functional interactions
Reactome functional interaction network. Organism: Homo sapiens.

MTG2 has a predicted functional interaction (classifier score) with ERAL1 (0.91), GTPBP10 (0.92), MRM2 (0.89), MTG1 (0.97), TACO1 (0.92).